Glycerophospholipid metabolism in Thermosporothrix hazakensis

Class: Membrane lipid metabolism. Proteins placed by automatic annotation (unreviewed entries).

Member: glycerol-3-phosphate dehydrogenase [NAD(P)(+)] (EC 1.1.1.94); glycerol-3-phosphate dehydrogenase (NAD(+)) (EC 1.1.1.8). Genes: gpsA (EI42_05059, A0A326U070)
  sn-glycerol 3-phosphate + NAD(+) = dihydroxyacetone phosphate + NADH + H(+) [RHEA:11092]
  sn-glycerol 3-phosphate + NADP(+) = dihydroxyacetone phosphate + NADPH + H(+) [RHEA:11096]
